# Pentose phosphate pathway - Hafnia paralvei
KEGG pathway hpar00030
Organism: Hafnia paralvei (Prokaryotes > Bacteria > Enterobacteria > Hafnia)
Derived from the reference map by orthology, which does not show that the pathway is active here.
Only part of this genome's gene assignments is listed here.
Class: Metabolism > Carbohydrate metabolism

[Pentose phosphate pathway (Pentose phosphate cycle) (module M00004, complete in this genome)]
1. beta-D-Glucose 6-phosphate => D-Glucono-1,5-lactone 6-phosphate. beta-D-Glucose 6-phosphate + NADP+ <=> D-Glucono-1,5-lactone 6-phosphate + NADPH + H+ (R02736, EC 1.1.1.363, 1.1.1.49). Catalysed by glucose-6-phosphate 1-dehydrogenase: zwf (AL518_15950). Alternatively: beta-D-Glucose 6-phosphate + NAD+ <=> D-Glucono-1,5-lactone 6-phosphate + NADH + H+ (R10907, EC 1.1.1.363). Catalysed by glucose-6-phosphate 1-dehydrogenase: zwf.
2. D-Glucono-1,5-lactone 6-phosphate => 6-Phospho-D-gluconate. D-Glucono-1,5-lactone 6-phosphate + H2O <=> 6-Phospho-D-gluconate (R02035, EC 3.1.1.31). Catalysed by 6-phosphogluconolactonase: pgl (AL518_15945).
3. 6-Phospho-D-gluconate => D-Ribulose 5-phosphate. 6-Phospho-D-gluconate + NADP+ <=> D-Ribulose 5-phosphate + CO2 + NADPH + H+ (R01528, EC 1.1.1.44). Catalysed by 6-phosphogluconate dehydrogenase: AL518_12470. Alternatively: 6-Phospho-D-gluconate + NAD+ <=> D-Ribulose 5-phosphate + CO2 + NADH + H+ (R10221, EC 1.1.1.343). Catalysed by 6-phosphogluconate dehydrogenase: AL518_12470.
4. D-Ribulose 5-phosphate <=> D-Xylulose 5-phosphate (R01529, EC 5.1.3.1). Catalysed by ribulose-phosphate 3-epimerase: AL518_06000.
5. From the product of step 3: D-Ribulose 5-phosphate <=> D-Ribose 5-phosphate. D-Ribose 5-phosphate <=> D-Ribulose 5-phosphate (R01056, EC 5.3.1.6). Catalysed by ribose 5-phosphate isomerase A: AL518_01230.
6. D-Ribose 5-phosphate + D-Xylulose 5-phosphate <=> Sedoheptulose 7-phosphate + D-Glyceraldehyde 3-phosphate. Sedoheptulose 7-phosphate + D-Glyceraldehyde 3-phosphate <=> D-Ribose 5-phosphate + D-Xylulose 5-phosphate (R01641, EC 2.2.1.1). Catalysed by transketolase: tkt (AL518_01270), AL518_11425, AL518_11430.
7. Sedoheptulose 7-phosphate + D-Glyceraldehyde 3-phosphate <=> D-Erythrose 4-phosphate + D-Fructose 6-phosphate (R08575, EC 2.2.1.2). Catalysed by transaldolase: tal (AL518_08025).
8. D-Erythrose 4-phosphate + D-Xylulose 5-phosphate <=> D-Fructose 6-phosphate + D-Glyceraldehyde 3-phosphate. D-Fructose 6-phosphate + D-Glyceraldehyde 3-phosphate <=> D-Erythrose 4-phosphate + D-Xylulose 5-phosphate (R01067, EC 2.2.1.1). Catalysed by transketolase: tkt, AL518_11425, AL518_11430.
9. D-Fructose 6-phosphate <=> alpha-D-Glucose 6-phosphate. alpha-D-Glucose 6-phosphate <=> D-Fructose 6-phosphate (R13199, EC 5.3.1.9). Catalysed by glucose-6-phosphate isomerase: AL518_03075.
10. alpha-D-Glucose 6-phosphate <=> beta-D-Glucose 6-phosphate (R02739, EC 5.3.1.9). Catalysed by glucose-6-phosphate isomerase: AL518_03075.

[Entner-Doudoroff pathway, glucose-6P => glyceraldehyde-3P + pyruvate (module M00008, complete in this genome)]
1. beta-D-Glucose 6-phosphate => D-Glucono-1,5-lactone 6-phosphate. Reaction R02736 (zwf), as in step 1 of module M00004.
2. D-Glucono-1,5-lactone 6-phosphate => 6-Phospho-D-gluconate. Reaction R02035 (pgl), as in step 2 of module M00004.
3. 6-Phospho-D-gluconate => 2-Dehydro-3-deoxy-6-phospho-D-gluconate. 6-Phospho-D-gluconate <=> 2-Dehydro-3-deoxy-6-phospho-D-gluconate + H2O (R02036, EC 4.2.1.12). Catalysed by phosphogluconate dehydratase: AL518_15940.
4. 2-Dehydro-3-deoxy-6-phospho-D-gluconate <=> D-Glyceraldehyde 3-phosphate + Pyruvate (R05605, EC 4.1.2.14). Catalysed by 2-dehydro-3-deoxyphosphogluconate aldolase / (4S)-4-hydroxy-2-oxoglutarate aldolase: AL518_15935; 2-dehydro-3-deoxy-phosphogluconate aldolase: AL518_17860.

[Formaldehyde assimilation, ribulose monophosphate pathway (module M00345, partly present)]
1. D-Ribulose 5-phosphate + Formaldehyde <=> D-arabino-Hex-3-ulose 6-phosphate. Reaction R05338.
2. D-arabino-Hex-3-ulose 6-phosphate <=> D-Fructose 6-phosphate. Reaction R05339.
3. D-Fructose 6-phosphate => D-Fructose 1,6-bisphosphate. ATP + D-Fructose 6-phosphate <=> ADP + D-Fructose 1,6-bisphosphate (R00756, EC 2.7.1.11). Catalysed by 6-phosphofructokinase 1: pfkA (AL518_04220); 6-phosphofructokinase 2: AL518_14305.
4. D-Fructose 1,6-bisphosphate <=> D-Glyceraldehyde 3-phosphate. D-Fructose 1,6-bisphosphate <=> Glycerone phosphate + D-Glyceraldehyde 3-phosphate (R01068, EC 4.1.2.13). Catalysed by fructose-bisphosphate aldolase, class II: AL518_01255, kbaY (AL518_02775); fructose-bisphosphate aldolase, class I: AL518_13640.

[Further reactions]
* D-Ribose 5-phosphate <=> 5-Phospho-alpha-D-ribose 1-diphosphate. ATP + D-Ribose 5-phosphate <=> AMP + 5-Phospho-alpha-D-ribose 1-diphosphate (R01049, EC 2.7.6.1). Catalysed by ribose-phosphate pyrophosphokinase: AL518_16195.
* 2-Dehydro-3-deoxy-D-gluconate => 2-Dehydro-3-deoxy-6-phospho-D-gluconate. ATP + 2-Dehydro-3-deoxy-D-gluconate <=> ADP + 2-Dehydro-3-deoxy-6-phospho-D-gluconate (R01541, EC 2.7.1.45). Catalysed by 2-dehydro-3-deoxygluconokinase: AL518_04990, AL518_05605.
* D-Fructose 1,6-bisphosphate => D-Fructose 6-phosphate. D-Fructose 1,6-bisphosphate + H2O <=> D-Fructose 6-phosphate + Orthophosphate (R00762, EC 3.1.3.11). Catalysed by fructose-1,6-bisphosphatase II: glpX (AL518_04180); fructose-1,6-bisphosphatase I: AL518_02110.
* alpha-D-Glucose 6-phosphate <=> beta-D-Fructose 6-phosphate (R02740, EC 5.3.1.9). Catalysed by glucose-6-phosphate isomerase: AL518_03075.
* D-Gluconic acid => 6-Phospho-D-gluconate. ATP + D-Gluconic acid <=> ADP + 6-Phospho-D-gluconate (R01737, EC 2.7.1.12). Catalysed by gluconokinase: AL518_03680, AL518_13225, gntK (AL518_14790).
* D-Gluconic acid <=> 2-Keto-D-gluconic acid. D-Gluconic acid + NADP+ <=> 2-Keto-D-gluconic acid + NADPH + H+ (R01739, EC 1.1.1.215). Catalysed by glyoxylate/hydroxypyruvate/2-ketogluconate reductase: AL518_04980, AL518_05355.
* D-Gluconic acid => 2-Keto-D-gluconic acid. D-Gluconic acid + FAD <=> 2-Keto-D-gluconic acid + FADH2 (R01741, EC 1.1.99.3). Catalysed by gluconate 2-dehydrogenase alpha chain: AL518_15720, AL518_16660, AL518_17750; gluconate 2-dehydrogenase gamma chain: AL518_15715, AL518_16665, AL518_17755.
* D-Ribose <=> D-Ribose 5-phosphate. ATP + D-Ribose <=> ADP + D-Ribose 5-phosphate (R01051, EC 2.7.1.15). Catalysed by ribokinase: AL518_04865.
* alpha-D-Ribose 1-phosphate <=> D-Ribose 5-phosphate (R01057, EC 5.4.2.2, 5.4.2.7). Catalysed by phosphoglucomutase: AL518_18950; phosphopentomutase: deoB (AL518_01395).
* 2-Deoxy-D-ribose 1-phosphate <=> 2-Deoxy-D-ribose 5-phosphate (R02749, EC 5.4.2.7). Catalysed by phosphopentomutase: deoB.
* 2-Deoxy-D-ribose 5-phosphate <=> D-Glyceraldehyde 3-phosphate. 2-Deoxy-D-ribose 5-phosphate <=> D-Glyceraldehyde 3-phosphate + Acetaldehyde (R01066, EC 4.1.2.4). Catalysed by deoxyribose-phosphate aldolase: AL518_01405.
* Deoxyribose <=> 2-Deoxy-D-ribose 5-phosphate. 2-Deoxy-D-ribose 5-phosphate + ADP <=> Deoxyribose + ATP (R02750, EC 2.7.1.15). Catalysed by ribokinase: AL518_04865.
* D-Ribose 1,5-bisphosphate => 5-Phospho-alpha-D-ribose 1-diphosphate. D-Ribose 1,5-bisphosphate + ATP <=> 5-Phospho-alpha-D-ribose 1-diphosphate + ADP (R06836, EC 2.7.4.23). Catalysed by ribose 1,5-bisphosphokinase: AL518_01870.
* 2-Amino-2-deoxy-D-gluconate => D-Glucosaminate-6-phosphate. 2-Amino-2-deoxy-D-gluconate + Protein N(pi)-phospho-L-histidine <=> D-Glucosaminate-6-phosphate + Protein histidine (R10407, EC 2.7.1.203). Catalysed by D-glucosaminate PTS system EIIA component: AL518_17885; D-glucosaminate PTS system EIIB component: AL518_17880.
* D-Glucosaminate-6-phosphate => 2-Dehydro-3-deoxy-6-phospho-D-gluconate. D-Glucosaminate-6-phosphate <=> 2-Dehydro-3-deoxy-6-phospho-D-gluconate + Ammonia (R10408, EC 4.3.1.29). Catalysed by D-glucosaminate-6-phosphate ammonia-lyase: AL518_17865.

[Modules complete in this genome]
* Glucuronate degradation, glucuronate => pyruvate + glyceraldehyde-3P (M00061)
* Pentose phosphate pathway (Pentose phosphate cycle) (M00004)
* PRPP biosynthesis, ribose-5P => PRPP (M00005)
* Pentose phosphate pathway, oxidative phase, glucose-6P => ribulose-5P (M00006)
* Pentose phosphate pathway, non-oxidative phase, fructose-6P => ribose-5P (M00007)
* Entner-Doudoroff pathway, glucose-6P => glyceraldehyde-3P + pyruvate (M00008)
* Galacturonate degradation, bacteria, galacturonate => pyruvate + glyceraldehyde-3P (M00631)
